# Coenzyme metabolism > chlorophyll metabolism > chlorophyll catabolism > chlorophyll b reductase complex > component NYC1

Organism: Oryza brachyantha
Source: MapMan bin assignment (PLAZA 5.0)

Genes assigned to this bin (1):
- OB01G18200

Identifier: 7.13.2.4.1
Parent bin: Coenzyme metabolism > chlorophyll metabolism > chlorophyll catabolism > chlorophyll b reductase complex
